Organism: Aegilops tauschii
Source: MapMan bin assignment (PLAZA 5.0)

Genes assigned to this bin (1):
- AET2Gv20594100

MapMan bin: Protein biosynthesis > ribosome biogenesis > small ribosomal subunit (SSU) > SSU processome > pre-40S ribosomal subunit nuclear assembly > UtpB module > assembly factor (UTP6)
Identifier: 17.1.3.2.1.3.6
Parent bin: Protein biosynthesis > ribosome biogenesis > small ribosomal subunit (SSU) > SSU processome > pre-40S ribosomal subunit nuclear assembly > UtpB module
